EMBL GEMs Pseudomonas pohangensis DSM 17875: Aromatic Compounds Degradation, B Ketoadipate pathway
Organism: Pseudomonas pohangensis DSM 17875
6 reactions and 3 genes.
The model file names no subsystems; reactions are grouped by the subsystem or pathway that their identifiers have in BiGG, VMH, KEGG or MetaCyc, so a group may be only a fragment of its pathway.

1. 4 hydroxybenzoate NADPHoxygen oxidoreductase  3 hydroxylating, EC 1.14.13.33
   4-Hydroxybenzoate + H+ + Nicotinamide adenine dinucleotide phosphate - reduced + O2 -> H2O + Nicotinamide adenine dinucleotide phosphate + 3,4-Dihydroxybenzoate  (cytosol)

2. Protocatechuate 3 4 dioxygenase, EC 1.13.11.3
   O2 + 3,4-Dihydroxybenzoate -> 2 H+ + Cis,cis-Butadiene-1,2,4-tricarboxylate  (cytosol)

3. MUCCY kt, EC 5.5.1.2
   H+ + Cis,cis-Butadiene-1,2,4-tricarboxylate -> 4-Carboxymuconolactone  (cytosol)

4. 4CMLCL kt, EC 4.1.1.44
   H+ + 4-Carboxymuconolactone -> CO2 + 5-Oxo-4,5-dihydrofuran-2-acetate  (cytosol)
   Genes: WP_090192835.1

5. 3-oxoadipate enol-lactone hydrolase, EC 3.1.1.24
   H2O + 5-Oxo-4,5-dihydrofuran-2-acetate -> H+ + 3-Oxoadipate  (cytosol)
   Genes: WP_090194425.1 or WP_090199146.1

6. 3-oxoadipate CoA-transferase, EC 2.8.3.6
   Succinyl-CoA + 3-Oxoadipate -> 3-Oxoadipyl-CoA + Succinate  (cytosol)